L-kynurenine degradation in Algoriphagus sanaruensis

Class: Amino-acid degradation. Proteins placed by automatic annotation (unreviewed entries).

Sub-pathway: L-alanine and anthranilate from L-kynurenine
Step 1 of 1: kynureninase (EC 3.7.1.3). Genes: kynU (AO498_04675, A0A142EKN4)
  3-hydroxy-L-kynurenine + H2O = 3-hydroxyanthranilate + L-alanine + H(+) [RHEA:25143]
  L-kynurenine + H2O = anthranilate + L-alanine + H(+) [RHEA:16813]
